Peptidoglycan biosynthesis in Paludibacterium denitrificans

Class: Cell wall biogenesis. Proteins placed by automatic annotation (unreviewed entries).

Member: D-alanine--D-alanine ligase (EC 6.3.2.4). Genes: ddl (GKE73_06935, A0A844GBL7)
  2 D-alanine + ATP = D-alanyl-D-alanine + ADP + phosphate + H(+) [RHEA:11224]
Member: peptidoglycan glycosyltransferase (EC 2.4.99.28). Genes: mtgA (GKE73_11565, A0A844GAQ7), ftsW (GKE73_06950, A0A844GCF5)
  [GlcNAc-(1->4)-Mur2Ac(oyl-L-Ala-gamma-D-Glu-L-Lys-D-Ala-D-Ala)](n)-di-trans,octa-cis-undecaprenyl diphosphate + beta-D-GlcNAc-(1->4)-Mur2Ac(oyl-L-Ala-gamma-D-Glu-L-Lys-D-Ala-D-Ala)-di-trans,octa-cis-undecaprenyl diphosphate = [GlcNAc-(1->4)-Mur2Ac(oyl-L-Ala-gamma-D-Glu-L-Lys-D-Ala-D-Ala)](n+1)-di-trans,octa-cis-undecaprenyl diphosphate + di-trans,octa-cis-undecaprenyl diphosphate + H(+) [RHEA:23708]
Other members. Genes: GKE73_01900 (A0A844G859), GKE73_02510 (A0A844G9X0)
